Bacterial chemotaxis - Pseudomonas xanthosomatis
KEGG pathway pxa02030
Organism: Pseudomonas xanthosomatis (Prokaryotes > Bacteria > other Gammaproteobacteria > Pseudomonas)
Genes are placed on KEGG's reference pathway by orthology. The organism may not use every step.
Class: Cellular Processes > Cell motility

Chemotaxis is the process by which cells sense chemical gradients in their environment and then move towards more favorable conditions. In chemotaxis, events at the receptors control autophosphorylation of the CheA histidine kinase, and the phosphohistidine is the substrate for the response regulator CheY, which catalyzes the transfer of the phosphoryl group to a conserved aspartate. The resulting CheY-P can interact with the switch mechanism in the motor. This interaction causes a change in behavior, such as in direction or speed of rotation of flagella.

Interactions and regulation (reference wiring, genes placed by orthology):
Key: -> activation, -| inhibition, => induced expression, =| repressed expression, --- binding, -+- dissociation, ..> indirect effect, -/- lost interaction, ... state change.
KSS93_21605 [cheA]/KSS93_03370 [cheA] -> KSS93_21615 [cheY]/KSS93_03380 [cheY]; KSS93_14165 [cheB] group (KSS93_14165 [cheB], KSS93_21600 [cheB], KSS93_03350 [cheB], KSS93_16660 [cheBR]); KSS93_11835 [cheV]/KSS93_21905 [cheV]/KSS93_25120 [cheV] (phosphorylation)
KSS93_14165 [cheB] group -> KSS93_08485 [mcp] group (KSS93_08485 [mcp], KSS93_09915 [mcp], KSS93_10560 [mcp], KSS93_11420 [mcp], KSS93_11775 [mcp], KSS93_12135 [mcp], KSS93_12160 [mcp], KSS93_16265 [mcp], KSS93_17105 [mcp], KSS93_17540 [mcp], KSS93_18120 [mcp], KSS93_18475 [mcp], KSS93_20390 [mcp], KSS93_20580 [mcp], KSS93_20715 [mcp], KSS93_22435 [mcp], KSS93_22955 [mcp], KSS93_25235 [mcp], KSS93_25300 [mcp], KSS93_25410 [mcp], KSS93_26015 [mcp], KSS93_26250 [mcp], KSS93_00115 [mcp], KSS93_02695 [mcp], KSS93_03365 [mcp], KSS93_03385 [mcp], KSS93_03905 [mcp], KSS93_04010 [mcp], KSS93_04015 [mcp], KSS93_19985 [mcp]); KSS93_11735 [aer] group (KSS93_11735 [aer], KSS93_12200 [aer], KSS93_22290 [aer], KSS93_25135 [aer]) (demethylation, inhibition)
KSS93_11735 [aer] group -> the complex of KSS93_21575 [cheW]/KSS93_21580 [cheW]/KSS93_03360 [cheW] + KSS93_21605 [cheA]/KSS93_03370 [cheA]
KSS93_08485 [mcp] group -> the complex of KSS93_21575 [cheW]/KSS93_21580 [cheW]/KSS93_03360 [cheW] + KSS93_21605 [cheA]/KSS93_03370 [cheA]
KSS93_21615 [cheY]/KSS93_03380 [cheY] ..> the complex of fliN + fliM + fliG
the complex of fliN + fliM + fliG ..> the complex of motA/KSS93_21595 [motA] + motD/motB/KSS93_06700 [motB]
cheR group (cheR, KSS93_14160 [cheR], KSS93_03355 [cheR], KSS93_16660 [cheBR]) -> KSS93_08485 [mcp] group; KSS93_11735 [aer] group (methylation, inhibition)
KSS93_21610 [cheZ] -| KSS93_21615 [cheY]/KSS93_03380 [cheY] (dephosphorylation)
fliN -| KSS93_21615 [cheY]/KSS93_03380 [cheY] (dephosphorylation)
D-Ribose -> KSS93_19535 [rbsB]
Dipeptide -> KSS93_24640 [dppA] group (KSS93_24640 [dppA], KSS93_24645 [dppA], KSS93_24655 [dppA], KSS93_02580 [dppA])

Genes:
KSS93_08485: methyl-accepting chemotaxis protein [K03406]
KSS93_09915: methyl-accepting chemotaxis protein [K03406]
KSS93_10560: methyl-accepting chemotaxis protein [K03406]
KSS93_11420: methyl-accepting chemotaxis protein [K03406]
KSS93_11775: methyl-accepting chemotaxis protein [K03406]
KSS93_12135: methyl-accepting chemotaxis protein [K03406]
KSS93_12160: methyl-accepting chemotaxis protein [K03406]
KSS93_16265: methyl-accepting chemotaxis protein [K03406]
KSS93_17105: PAS domain-containing methyl-accepting chemotaxis protein [K03406]
KSS93_17540: methyl-accepting chemotaxis protein [K03406]
KSS93_18120: methyl-accepting chemotaxis protein [K03406]
KSS93_18475: methyl-accepting chemotaxis protein [K03406]
KSS93_20390: methyl-accepting chemotaxis protein [K03406]
KSS93_20580: methyl-accepting chemotaxis protein [K03406]
KSS93_20715: methyl-accepting chemotaxis protein [K03406]
KSS93_22435: methyl-accepting chemotaxis protein [K03406]
KSS93_22955: methyl-accepting chemotaxis protein [K03406]
KSS93_25235: methyl-accepting chemotaxis protein [K03406]
KSS93_25300: PAS domain S-box protein [K03406]
KSS93_25410: methyl-accepting chemotaxis protein [K03406]
KSS93_26015: methyl-accepting chemotaxis protein [K03406]
KSS93_26250: methyl-accepting chemotaxis protein [K03406]
KSS93_00115: methyl-accepting chemotaxis protein [K03406]
KSS93_02695: methyl-accepting chemotaxis protein [K03406]
KSS93_03365: MCP four helix bundle domain-containing protein [K03406]
KSS93_03385: chemotaxis protein [K03406]
KSS93_03905: methyl-accepting chemotaxis protein [K03406]
KSS93_04010: methyl-accepting chemotaxis protein [K03406]
KSS93_04015: methyl-accepting chemotaxis protein [K03406]
KSS93_19985: methyl-accepting chemotaxis protein [K03406]
KSS93_11735: methyl-accepting chemotaxis protein [K03776]
KSS93_12200: PAS domain-containing protein [K03776]
KSS93_22290: methyl-accepting chemotaxis protein [K03776]
KSS93_25135: methyl-accepting chemotaxis protein [K03776]
KSS93_19535: sugar ABC transporter substrate-binding protein [K10439]
KSS93_24640: ABC transporter substrate-binding protein [K12368]
KSS93_24645: ABC transporter substrate-binding protein [K12368]
KSS93_24655: ABC transporter substrate-binding protein [K12368]
KSS93_02580: ABC transporter substrate-binding protein [K12368]
KSS93_21605: chemotaxis protein CheA [K03407; EC 2.7.13.3]
KSS93_03370: chemotaxis protein CheA [K03407; EC 2.7.13.3]
KSS93_21575: chemotaxis protein CheW [K03408]
KSS93_21580: chemotaxis protein CheW [K03408]
KSS93_03360: chemotaxis protein CheW [K03408]
KSS93_21615: chemotaxis response regulator CheY [K03413]
KSS93_03380: response regulator [K03413]
KSS93_21610: protein phosphatase CheZ [K03414]
KSS93_14165: chemotaxis protein CheB [K03412; EC 3.1.1.61, 3.5.1.44]
KSS93_21600: chemotaxis response regulator protein-glutamate methylesterase [K03412; EC 3.1.1.61, 3.5.1.44]
KSS93_03350: chemotaxis response regulator protein-glutamate methylesterase [K03412; EC 3.1.1.61, 3.5.1.44]
KSS93_16660: PAS domain-containing protein [K13924; EC 2.1.1.80, 3.1.1.61]
KSS93_11835: chemotaxis protein CheV [K03415]
KSS93_21905: chemotaxis protein CheV [K03415]
KSS93_25120: chemotaxis protein [K03415]
KSS93_14160: protein-glutamate O-methyltransferase CheR [K00575; EC 2.1.1.80]
cheR (KSS93_21900): protein-glutamate O-methyltransferase CheR [K00575; EC 2.1.1.80]
KSS93_03355: protein-glutamate O-methyltransferase CheR [K00575; EC 2.1.1.80]
fliG (KSS93_21715): flagellar motor switch protein FliG [K02410]
fliM (KSS93_21670): flagellar motor switch protein FliM [K02416]
fliN (KSS93_21665): flagellar motor switch protein FliN [K02417]
KSS93_21595: flagellar motor protein [K02556]
motA (KSS93_04575): flagellar motor stator protein MotA [K02556]
motD (KSS93_21590): flagellar motor protein MotD [K02557]
motB (KSS93_04580): flagellar motor protein MotB [K02557]
KSS93_06700: OmpA family protein [K02557]

Compounds on the reference map, across all species:
L-Aspartate; Dipeptide; D-Ribose; D-Galactose; Maltose; Serine

Related pathways:
Flagellar assembly
